Organism: Arabidopsis thaliana
Source: MapMan bin assignment (Mercator4 X4, Ensembl Plants 39)

Genes assigned to this bin (2):
- AT2G43460 (Ribosomal L38e protein family)
- AT3G59540 (Ribosomal L38e protein family)

MapMan bin: Protein biosynthesis > cytosolic ribosome > large subunit (LSU) > LSU proteome component > RPL38 component
Identifier: 17.1.1.1.41
Parent bin: Protein biosynthesis > cytosolic ribosome > large subunit (LSU) > LSU proteome component
